EMBL GEMs Actinophytocola xinjiangensis CGMCC 4 4663: Citric Acid Cycle
Organism: Actinophytocola xinjiangensis CGMCC 4 4663
9 reactions and 15 genes.
The model file names no subsystems; reactions are grouped by the subsystem or pathway that their identifiers have in BiGG, VMH, KEGG or MetaCyc, so a group may be only a fragment of its pathway.

1. Oxoglutarate dehydrogenase (dihydrolipoamide S-succinyltransferase), EC 2.3.1.61
   CoA + S Succinyldihydrolipoamide => Succinyl-CoA + Dihydrolipoamide  (cytosol)
   Genes: WP_075134857.1 or WP_075138364.1

2. Fumarase, EC 4.2.1.2
   Fumarate + H2O <=> L-Malate  (cytosol)
   Genes: WP_075136114.1 or WP_084734665.1

3. Malate dehydrogenase, EC 1.1.1.37
   L-Malate + NAD+ <=> H+ + NADH + Oxaloacetate  (cytosol)
   Genes: WP_075132040.1 or WP_075134650.1 or WP_075137938.1

4. Citrate synthase, EC 2.3.3.3
   Acetyl-CoA + H2O + Oxaloacetate => Citrate + CoA + H+  (cytosol)
   Genes: WP_075134304.1 or WP_084735100.1 or WP_084735761.1

5. Aconitase, EC 4.2.1.3
   Citrate <=> Isocitrate  (cytosol)
   Genes: WP_075134003.1

6. Isocitrate dehydrogenase (NADP), EC 1.1.1.42
   Isocitrate + NADP+ <=> 2-Oxoglutarate + CO2 + NADPH  (cytosol)
   Genes: WP_075137950.1

7. 2 oxoglutarate decarboxylase, EC 4.1.1.71
   2-Oxoglutarate + H+ => CO2 + Succinic semialdehyde  (cytosol)
   Genes: WP_075136697.1

8. Citrate lyase, EC 4.1.3.6
   Citrate => Acetate + Oxaloacetate  (cytosol)
   Genes: WP_075131053.1

9. Succinate dehydrogenase, EC 1.3.5.1
   FADH2 + Fumarate => FAD + Succinate  (cytosol)
   Genes: WP_075130937.1

Genes: WP_075134003.1, WP_075134857.1, WP_075138364.1, WP_075131053.1, WP_075134304.1, WP_084735100.1, WP_084735761.1, WP_075136114.1, WP_084734665.1, WP_075137950.1, WP_075132040.1, WP_075134650.1, WP_075137938.1, WP_075136697.1, WP_075130937.1